Organism: Chlamydia pneumoniae CWL029, genome GCF_000008745.1 (Chlamydiota); 5 of 7 orthologous groups of one pathway present.

- NrdD, Anaerobic ribonucleoside-triphosphate reductase (COG1328; EC 1.1.98.6): CPN_RS05075 (WP_010883617.1, 1044 aa)
  a ribonucleoside 5'-triphosphate + formate + H(+) = a 2'-deoxyribonucleoside 5'-triphosphate + CO2 + H2O
- Dcd, dCTP deaminase (COG0717; EC 3.5.4.13): CPN_RS01985 (WP_010883035.1, 190 aa)
  dCTP + H2O + H(+) = dUTP + NH4(+)
- Dut, dUTP pyrophosphatase (dUTPase) (COG0756; EC 3.6.1.23): CPN_RS00295 (WP_010882709.1, 145 aa)
  dUTP + H2O = dUMP + diphosphate + H(+)
- ThyX, Thymidylate synthase, FAD-dependent (COG1351; EC 2.1.1.148): CPN_RS03835 (WP_010883384.1, 531 aa)
  dUMP + (6R)-5,10-methylene-5,6,7,8-tetrahydrofolate + NADPH + H(+) = dTMP + (6S)-5,6,7,8-tetrahydrofolate + NADP(+)
- Tmk, Thymidylate kinase (COG0125; EC 2.7.4.9): CPN_RS01405 (WP_010882921.1, 206 aa)
  dTMP + ATP = dTDP + ADP
Not found in this genome: Dut2 (COG4508), ThyA (COG0207)

Pathway or system: Thymidylate biosynthesis.
